One subsystem of EMBL GEMs Desulfovibrio zosterae DSM 11974, a genome-scale metabolic model of Desulfovibrio zosterae DSM 11974: 6 reactions and 4 genes.
The model file names no subsystems; reactions are grouped by the subsystem or pathway that their identifiers have in BiGG, VMH, KEGG or MetaCyc, so a group may be only a fragment of its pathway.

reaction | equation | compartment | EC | gene rule | PMID
Nicotinate-mononucleotide adenylyltransferase | ATP + Deamino-NAD+ + L-Glutamine + H2O -> AMP + L-Glutamate + H+ + Nicotinamide adenine dinucleotide + Diphosphate | cytosol | 6.3.5.1 | WP_027720920.1 | -
Nicotinamide ribonucleotide phosphohydrolase | H2O + NMN -> Phosphate + N Ribosylnicotinamide C11H15N2O5 | cytosol | 3.1.3.5 | WP_027722923.1 or WP_027722937.1 | -
Purine nucleoside phosphorylase | Phosphate + N Ribosylnicotinamide C11H15N2O5 <-> H+ + Nicotinamide + Alpha-D-Ribose 1-phosphate | cytosol | 2.4.2.1 | WP_027720890.1 | -
Nucleotide phosphatase | H+ + Nicotinate + Alpha-D-Ribose 1-phosphate -> Phosphate + Nicotinate D-ribonucleoside | cytosol | 2.4.2.1 | WP_027720890.1 | -
Nicotinate D-ribonucleotide synthase (ATP) | ATP + Nicotinate D-ribonucleoside -> ADP + H+ + Nicotinate D-ribonucleotide | cytosol | 2.7.1.173 | - | -
5'-nucleotidase | H2O + Nicotinate D-ribonucleotide -> Phosphate + Nicotinate D-ribonucleoside | cytosol | 3.1.3.5 | WP_027722923.1 or WP_027722937.1 | -

Subsystem: NAD Metabolism